Glycolate biosynthesis in Henriciella algicola

Class: Organic acid metabolism. Proteins placed by automatic annotation (unreviewed entries).

Sub-pathway: glycolate from 2-phosphoglycolate
Step 1 of 1: phosphoglycolate phosphatase (EC 3.1.3.18). Genes: D1222_10770 (A0A399REB1)
  2-phosphoglycolate + H2O = glycolate + phosphate [RHEA:14369]
